Organism: Zoysia japonica

Inferred computationally, by protein orthology, from the curated rice pathway; names of forms and residue numbers follow that pathway's proteins.

Steps, following the curated links (steps without a link are placed after those that make their inputs):

(1) Glycine hydroxymethyltransferase II
Equation: 5,10-methylene-THF + Gly + H2O => L-Ser + THF
Compartment: cytosol
Where:
  5,10-methylene-THF = (6R)-5,10-methylenetetrahydrofolic acid
  Gly = glycine zwitterion
  L-Ser = L-serine zwitterion
  THF = (6S)-5,6,7,8-tetrahydrofolate(2-)

(2) Formate--tetrahydrofolate ligase
Equation: THF + ATP + HCOOH => ADP + Pi + 10-formyl-THF
Compartment: cytosol
Catalysed by: Homologues of formate--tetrahydrofolate ligase (LOC_OS09G27420.1), formate-tetrahydrofolate ligase activity (EC 6.3.4.3)
Where:
  HCOOH = formate
  10-formyl-THF = 10-formyltetrahydrofolate(2-)
  Homologues of formate--tetrahydrofolate ligase (LOC_OS09G27420.1) = any of Zjn_sc00039.1.g01710.1.sm.mkhc, Zjn_sc00018.1.g04140.1.sm.mkhc
Follows, from another pathway: Glycine hydroxymethyltransferase
Leads to: step 3

(3) an N10-formyl-tetrahydrofolate+L-glutamate+ATP->an N10-formyl-tetrahydrofolate+ADP+phosphate
Equation: an N10-formyl-tetrahydrofolate + L-Glu + ATP => an N10-formyl-tetrahydrofolate + ADP + Pi
Compartment: cytosol
Catalysed by: tetrahydrofolate synthase, tetrahydrofolylpolyglutamate synthase activity (EC 6.3.2.17)
Where:
  L-Glu = L-glutamate(1-)
  tetrahydrofolate synthase = any of Zjn_sc00092.1.g01510.1.am.mkhc, Zjn_sc00088.1.g00680.1.sm.mkhc, Zjn_sc00102.1.g00600.1.sm.mkhc

(4) folylpolyglutamate synthetase
Equation: ATP + a tetrahydrofolate polyglutamate + L-Glu => ADP + Pi + a tetrahydrofolate polyglutamate
Compartment: cytosol
Catalysed by: tetrahydrofolate synthase, tetrahydrofolylpolyglutamate synthase activity (EC 6.3.2.17)
Follows, from another pathway: Glycine hydroxymethyltransferase

(5) a 5,10-methylene-tetrahydrofolate+L-glutamate+ATP->a 5,10-methylene-tetrahydrofolate+phosphate+ADP
Equation: 5,10-methylenetetrahydrofolate(2-) + L-Glu + ATP => 5,10-methylenetetrahydrofolate(2-) + Pi + ADP
Compartment: cytosol
Catalysed by: tetrahydrofolate synthase, tetrahydrofolylpolyglutamate synthase activity (EC 6.3.2.17)
Where:
  5,10-methylenetetrahydrofolate(2-) = (6R)-5,10-methylenetetrahydrofolate(2-)
Follows, from another pathway: Glycine hydroxymethyltransferase

Participating genes (5): Zjn_sc00018.1.g04140.1.sm.mkhc, Zjn_sc00039.1.g01710.1.sm.mkhc, Zjn_sc00088.1.g00680.1.sm.mkhc, Zjn_sc00092.1.g01510.1.am.mkhc, Zjn_sc00102.1.g00600.1.sm.mkhc

Name of the pathway: Folate polyglutamylation I
Plant Reactome R-ZJA-1119617; GO: tetrahydrofolylpolyglutamate biosynthetic process (GO:0046901)

Parent pathway: Cofactor biosyntheses